Coenzyme F420 biosynthesis in Streptomyces argyrophylli

Class: Cofactor biosynthesis. Proteins placed by automatic annotation (unreviewed entries).

Member: 2-phospho-L-lactate transferase (EC 2.7.8.28). Genes: fbiA (HKX69_20695, A0A6M4PM26)
  enolpyruvoyl-2-diphospho-5'-guanosine + 7,8-didemethyl-8-hydroxy-5-deazariboflavin = dehydro coenzyme F420-0 + GMP + H(+) [RHEA:27510]
Member: phosphoenolpyruvate guanylyltransferase (EC 2.7.7.105). Genes: cofC (HKX69_09810, A0A6M4PLH8)
  phosphoenolpyruvate + GTP + H(+) = enolpyruvoyl-2-diphospho-5'-guanosine + diphosphate [RHEA:30519]
Member: coenzyme F420-1:gamma-L-glutamate ligase (EC 6.3.2.34); coenzyme F420-0:L-glutamate ligase (EC 6.3.2.31); dehydro coenzyme F420 reductase (EC 1.3.8.17). Genes: fbiB (HKX69_20690, A0A6M4PK54)
  oxidized coenzyme F420-1 + GTP + L-glutamate = oxidized coenzyme F420-2 + GDP + phosphate + H(+) [RHEA:30523]
  oxidized coenzyme F420-0 + GTP + L-glutamate = oxidized coenzyme F420-1 + GDP + phosphate + H(+) [RHEA:30555]
  oxidized coenzyme F420-0 + FMN + H(+) = dehydro coenzyme F420-0 + FMNH2 [RHEA:60360]
